A KEGG organism pathway
Organism: Petrimonas sp. IBARAKI (Prokaryotes > Bacteria > Bacteroidota > Petrimonas)
Projected from a reference pathway through KEGG orthologs, so not all of it need apply to this organism.
Only part of this genome's gene assignments is listed here.

## Reaction sequence 1
(1) D-Fructose 6-phosphate <=> D-Mannose 6-phosphate. D-Mannose 6-phosphate <=> D-Fructose 6-phosphate (R00772, EC 5.3.1.8). Catalysed by mannose-6-phosphate isomerase: PEIBARAKI_6199.
(2) D-Mannose 6-phosphate <=> D-Mannose 1-phosphate (R01818, EC 5.4.2.8). Catalysed by phosphomannomutase: PEIBARAKI_4279.
(3) D-Mannose 1-phosphate => GDP-mannose. GTP + D-Mannose 1-phosphate <=> Diphosphate + GDP-mannose (R00885, EC 2.7.7.13). Catalysed by mannose-1-phosphate guanylyltransferase: PEIBARAKI_6548; mannose-1-phosphate guanylyltransferase: PEIBARAKI_4513.

## Reaction sequence 2
(1) GDP-mannose => GDP-4-dehydro-6-deoxy-D-mannose. GDP-mannose <=> GDP-4-dehydro-6-deoxy-D-mannose + H2O (R00888, EC 4.2.1.47). Catalysed by GDPmannose 4,6-dehydratase: PEIBARAKI_5366.
(2) GDP-4-dehydro-6-deoxy-D-mannose => GDP-L-fucose. GDP-L-fucose + NADP+ <=> GDP-4-dehydro-6-deoxy-D-mannose + NADPH + H+ (R05692, EC 1.1.1.271). Catalysed by GDP-L-fucose synthase: PEIBARAKI_5365.

## Further reactions
- D-Fructose => D-Fructose 6-phosphate. ATP + D-Fructose <=> ADP + D-Fructose 6-phosphate (R00760, EC 2.7.1.4). Catalysed by fructokinase: PEIBARAKI_6905.
- D-Fructose 6-phosphate => D-Fructose 1,6-bisphosphate. ATP + D-Fructose 6-phosphate <=> ADP + D-Fructose 1,6-bisphosphate (R00756, EC 2.7.1.11). Catalysed by 6-phosphofructokinase 1: PEIBARAKI_4876; ATP-dependent phosphofructokinase / diphosphate-dependent phosphofructokinase: PEIBARAKI_6700.
- D-Fructose 6-phosphate <=> D-Fructose 1,6-bisphosphate. Diphosphate + D-Fructose 6-phosphate <=> Orthophosphate + D-Fructose 1,6-bisphosphate (R00764, EC 2.7.1.90). Catalysed by diphosphate-dependent phosphofructokinase: PEIBARAKI_6410; ATP-dependent phosphofructokinase / diphosphate-dependent phosphofructokinase: PEIBARAKI_6700.
- D-Fructose 1,6-bisphosphate <=> D-Glyceraldehyde 3-phosphate. D-Fructose 1,6-bisphosphate <=> Glycerone phosphate + D-Glyceraldehyde 3-phosphate (R01068, EC 4.1.2.13). Catalysed by fructose-bisphosphate aldolase, class II: PEIBARAKI_6037.
- D-Glyceraldehyde 3-phosphate <=> Glycerone phosphate (R01015, EC 5.3.1.1). Catalysed by triosephosphate isomerase (TIM): PEIBARAKI_4503, PEIBARAKI_6315.
- D-Fructose 1-phosphate <=> Glycerone phosphate + D-Glyceraldehyde (R02568, EC 4.1.2.13). Catalysed by fructose-bisphosphate aldolase, class II: PEIBARAKI_6037.
- L-Rhamnose <=> L-Rhamnulose (R02437, EC 5.3.1.14). Catalysed by L-rhamnose isomerase: PEIBARAKI_5047.
- L-Rhamnulose => L-Rhamnulose 1-phosphate. ATP + L-Rhamnulose <=> ADP + L-Rhamnulose 1-phosphate (R03014, EC 2.7.1.5). Catalysed by rhamnulokinase: PEIBARAKI_5048.
- alpha-D-Glucose <=> D-Fructose (R00878, EC 5.3.1.5). Catalysed by xylose isomerase: PEIBARAKI_4108.
- L-Fucose <=> L-Fuculose (R03163, EC 5.3.1.25, 5.3.1.3). Catalysed by L-fucose/D-arabinose isomerase: PEIBARAKI_4033, PEIBARAKI_4378.
- L-Fuculose 1-phosphate => (S)-Lactaldehyde + Glycerone phosphate. L-Fuculose 1-phosphate <=> Glycerone phosphate + (S)-Lactaldehyde (R02262, EC 4.1.2.17). Catalysed by L-fuculose-phosphate aldolase: PEIBARAKI_5055.
- D-Allose 6-phosphate <=> D-Allulose 6-phosphate (R09030, EC 5.3.1.6). Catalysed by ribose 5-phosphate isomerase B: PEIBARAKI_5612.
- alpha-L-Fucopyranose <=> beta-L-Fucopyranose (R10764, EC 5.1.3.29). Catalysed by L-fucose mutarotase: PEIBARAKI_4377.
- D-Mannitol 1-phosphate <=> D-Fructose 6-phosphate. D-Mannitol 1-phosphate + NAD+ <=> D-Fructose 6-phosphate + NADH + H+ (R00758, EC 1.1.1.17). Catalysed by mannitol-1-phosphate 5-dehydrogenase: PEIBARAKI_4173, PEIBARAKI_4915.

The pathway described above: Fructose and mannose metabolism - Petrimonas sp. IBARAKI
KEGG pathway pet00051
Class: Metabolism > Carbohydrate metabolism

## Modules complete in this genome
- GDP-L-Fuc biosynthesis, GDP-Man => GDP-L-Fuc (M01016)
- GDP-Man biosynthesis, Fru-6P => GDP-Man (M01000)
